A KEGG organism pathway
Organism: Lemur catta (Ring-tailed lemur) (Eukaryotes > Animals > Mammals > Primates)
Projected from a reference pathway through KEGG orthologs, so not all of it need apply to this organism.

Reaction sequence 1 (genes listed for only part of it):
Step 1: 4-Hydroxybenzoate + all-trans-Polyprenyl diphosphate => 4-Hydroxy-3-polyprenylbenzoate. all-trans-Polyprenyl diphosphate + 4-Hydroxybenzoate <=> 4-Hydroxy-3-polyprenylbenzoate + Diphosphate (R05000, EC 2.5.1.39). Catalysed by 4-hydroxybenzoate polyprenyltransferase: COQ2 (123627229).
Step 2: 4-Hydroxy-3-polyprenylbenzoate => 3,4-Dihydroxy-5-polyprenylbenzoate. 4-Hydroxy-3-polyprenylbenzoate + 2 Reduced [2Fe-2S] ferredoxin + Oxygen + 2 H+ <=> 3,4-Dihydroxy-5-polyprenylbenzoate + 2 Oxidized [2Fe-2S] ferredoxin + H2O (R08770, EC 1.14.15.45). Catalysed by 4-hydroxy-3-polyprenylbenzoate 5-hydroxylase / 2-methoxy-6-polyprenylphenol 4-hydroxylase: COQ6 (123646868).
Step 3: 3,4-Dihydroxy-5-polyprenylbenzoate => 3-Methoxy-4-hydroxy-5-polyprenylbenzoate. 3,4-Dihydroxy-5-polyprenylbenzoate + S-Adenosyl-L-methionine <=> 3-Methoxy-4-hydroxy-5-polyprenylbenzoate + S-Adenosyl-L-homocysteine (R08771, EC 2.1.1.114). Catalysed by polyprenyldihydroxybenzoate methyltransferase / 3-demethylubiquinol 3-O-methyltransferase: COQ3 (123633098).
Step 4: 3-Methoxy-4-hydroxy-5-polyprenylbenzoate => 2-Polyprenyl-6-methoxyphenol. 3-Methoxy-4-hydroxy-5-polyprenylbenzoate <=> 2-Polyprenyl-6-methoxyphenol + CO2 (R08772, EC 4.1.1.130). Catalysed by 4-hydroxy-3-methoxy-5-polyprenylbenzoate decarboxylase: COQ4 (123646408).
Step 5: 2-Polyprenyl-6-methoxyphenol => 2-Methoxy-6-all-trans-polyprenyl-1,4-benzoquinol. 2-Polyprenyl-6-methoxyphenol + 2 Reduced [2Fe-2S] ferredoxin + Oxygen + 2 H+ <=> 2-Methoxy-6-all-trans-polyprenyl-1,4-benzoquinol + 2 Oxidized [2Fe-2S] ferredoxin + H2O (R13426, EC 1.14.15.46). Catalysed by 4-hydroxy-3-polyprenylbenzoate 5-hydroxylase / 2-methoxy-6-polyprenylphenol 4-hydroxylase: COQ6.
Step 6: 2-Methoxy-6-all-trans-polyprenyl-1,4-benzoquinol => 5-Methoxy-2-methyl-3-(all-trans-polyprenyl)benzene-1,4-diol. S-Adenosyl-L-methionine + 2-Methoxy-6-all-trans-polyprenyl-1,4-benzoquinol <=> S-Adenosyl-L-homocysteine + 5-Methoxy-2-methyl-3-(all-trans-polyprenyl)benzene-1,4-diol (R09737, EC 2.1.1.201). Catalysed by 2-methoxy-6-polyprenyl-1,4-benzoquinol methylase: COQ5 (123625925).
Step 7: 5-Methoxy-2-methyl-3-(all-trans-polyprenyl)benzene-1,4-diol <=> 2-Polyprenyl-3-methyl-6-methoxy-1,4-benzoquinone. Reaction R13456. No gene is listed for this step.
Step 8: 2-Polyprenyl-3-methyl-6-methoxy-1,4-benzoquinone => 2-Polyprenyl-3-methyl-5-hydroxy-6-methoxy-1,4-benzoquinone. 2-Polyprenyl-3-methyl-6-methoxy-1,4-benzoquinone + NADH + Oxygen <=> 2-Polyprenyl-3-methyl-5-hydroxy-6-methoxy-1,4-benzoquinone + NAD+ + H2O (R13408, EC 1.14.13.253). Catalysed by 3-demethoxyubiquinone 3-hydroxylase (NADH): COQ7 (123632432).
Step 9: 2-Polyprenyl-3-methyl-5-hydroxy-6-methoxy-1,4-benzoquinone <=> Ubiquinone. 2-Polyprenyl-3-methyl-5-hydroxy-6-methoxy-1,4-benzoquinone + S-Adenosyl-L-methionine <=> Ubiquinone + S-Adenosyl-L-homocysteine (R08781, EC 2.1.1.64). Catalysed by polyprenyldihydroxybenzoate methyltransferase / 3-demethylubiquinol 3-O-methyltransferase: COQ3.

Further reactions:
  5-Methoxy-2-methyl-3-(all-trans-polyprenyl)benzene-1,4-diol => 3-Demethylubiquinol. 5-Methoxy-2-methyl-3-(all-trans-polyprenyl)benzene-1,4-diol + Reduced acceptor + Oxygen <=> 3-Demethylubiquinol + Acceptor + H2O (R12067, EC 1.14.99.60). Catalysed by 3-demethoxyubiquinol 3-hydroxylase: COQ7.
  Phylloquinol => Vitamin K1 epoxide. Gla protein + Vitamin K1 epoxide + H2O <=> Gla protein precursor + Phylloquinol + CO2 + Oxygen (R05144, EC 4.1.1.90). Catalysed by vitamin K-dependent gamma-carboxylase: GGCX (123637123).
  Vitamin K1 epoxide => Phylloquinone. Phylloquinone + Oxidized dithiothreitol + H2O <=> Vitamin K1 epoxide + Dithiothreitol (R03511, EC 1.17.4.4). Catalysed by vitamin-K-epoxide reductase (warfarin-sensitive): VKORC1L1 (123632662), VKORC1 (123632698).
  Phylloquinone => Phylloquinol. Phylloquinone + NADH + H+ <=> Phylloquinol + NAD+ (R03816, EC 1.6.5.2). Catalysed by NAD(P)H dehydrogenase (quinone): NQO1 (123625151).
  Links 2-Polyprenyl-3-methyl-6-methoxy-1,4-benzoquinone and 2-Polyprenyl-3-methyl-5-hydroxy-6-methoxy-1,4-benzoquinone. 2-Polyprenyl-3-methyl-6-methoxy-1,4-benzoquinone + Reduced acceptor + Oxygen <=> 2-Polyprenyl-3-methyl-5-hydroxy-6-methoxy-1,4-benzoquinone + Acceptor + H2O (R08775, EC 1.14.13.-). Catalysed by 3-demethoxyubiquinol 3-hydroxylase: COQ7.
  Menaquinol => 2,3-Epoxymenaquinone. 2,3-Epoxymenaquinone + Gla protein + H2O <=> Menaquinol + Gla protein precursor + CO2 + Oxygen (R09991, EC 4.1.1.90). Catalysed by vitamin K-dependent gamma-carboxylase: GGCX.
  2,3-Epoxymenaquinone => Menaquinone. 2,3-Epoxymenaquinone + Dithiothreitol <=> Menaquinone + Oxidized dithiothreitol + H2O (R09992, EC 1.17.4.4). Catalysed by vitamin-K-epoxide reductase (warfarin-sensitive): VKORC1L1, VKORC1.
  Menaquinone => Menaquinol. Menaquinone + H+ + NADH <=> Menaquinol + NAD+ (R02964, EC 1.6.5.2). Catalysed by NAD(P)H dehydrogenase (quinone): NQO1.
  L-Tyrosine => 3-(4-Hydroxyphenyl)pyruvate. L-Tyrosine + 2-Oxoglutarate <=> 3-(4-Hydroxyphenyl)pyruvate + L-Glutamate (R00734, EC 2.6.1.5). Catalysed by tyrosine aminotransferase: TAT (123625036).
  3-(4-Hydroxyphenyl)pyruvate => Homogentisate. 3-(4-Hydroxyphenyl)pyruvate + Oxygen <=> Homogentisate + CO2 (R02521, EC 1.13.11.27). Catalysed by 4-hydroxyphenylpyruvate dioxygenase: HPD (123626080).
  2-Hexaprenyl-3-methyl-5-hydroxy-6-methoxy-1,4-benzoquinone => Ubiquinone. 2-Hexaprenyl-3-methyl-5-hydroxy-6-methoxy-1,4-benzoquinone + S-Adenosyl-L-methionine <=> Ubiquinone-6 + S-Adenosyl-L-homocysteine (R02175, EC 2.1.1.64). Catalysed by polyprenyldihydroxybenzoate methyltransferase / 3-demethylubiquinol 3-O-methyltransferase: COQ3.
  S-Adenosyl-L-methionine + 3-Demethylubiquinone-9 <=> S-Adenosyl-L-homocysteine + Ubiquinone-9 (R07235, EC 2.1.1.64). Catalysed by polyprenyldihydroxybenzoate methyltransferase / 3-demethylubiquinol 3-O-methyltransferase: COQ3.
  2-Polyprenyl-6-methoxyphenol + Oxygen <=> 2-Polyprenyl-6-methoxy-1,4-benzoquinone + H2O (R08773, EC 1.14.13.-). Catalysed by 4-hydroxy-3-polyprenylbenzoate 5-hydroxylase / 2-methoxy-6-polyprenylphenol 4-hydroxylase: COQ6.
  2-Polyprenyl-6-methoxy-1,4-benzoquinone + S-Adenosyl-L-methionine <=> 2-Polyprenyl-3-methyl-6-methoxy-1,4-benzoquinone + S-Adenosyl-L-homocysteine (R08774). Catalysed by 2-methoxy-6-polyprenyl-1,4-benzoquinol methylase: COQ5.

The pathway described above: Ubiquinone and other terpenoid-quinone biosynthesis - Lemur catta (Ring-tailed lemur)
KEGG pathway lcat00130
Class: Metabolism > Metabolism of cofactors and vitamins

Ubiquinone (UQ), also called coenzyme Q, and plastoquinone (PQ) are electron carriers in oxidative phosphorylation and photosynthesis, respectively. The quinoid nucleus of ubiquinone is derived from the shikimate pathway; 4-hydroxybenzoate is directly formed from chorismate in bacteria, while it can be formed from either chorismate or tyrosine in yeast. The following biosynthesis of terpenoid moiety involves reactions of prenylation, decarboxylation, and three hydroxylations alternating with three methylations. The order of these reactions are somewhat different between bacteria and yeast. Phylloquinone (vitamin K1), menaquinone (vitamin K2), and tocopherol (vitamin E) are fat-soluble vitamins. Phylloquinone is a compound present in all photosynthetic plants serving as a cofactor for photosystem I-mediated electron transport. Menaquinone is an obligatory component of the electron-transfer pathway in bacteria.

Modules complete in this genome:
  Ubiquinone biosynthesis, eukaryotes, 4-hydroxybenzoate + polyprenyl-PP => ubiquinone (M00128)
